Pathway: Pantothenate and CoA biosynthesis - Thiomicrospira cyclica
KEGG pathway tcy00770
Organism: Thiomicrospira cyclica (Prokaryotes > Bacteria > other Gammaproteobacteria > Thiomicrospira)
The steps and any description are KEGG's general ones. This genome's genes are matched to them by orthology.
Class: Metabolism > Metabolism of cofactors and vitamins

Coenzyme A biosynthesis, pantothenate => CoA (module M00120, complete in this genome)
(1) Pantothenate => D-4'-Phosphopantothenate. ATP + Pantothenate <=> ADP + D-4'-Phosphopantothenate (R03018, EC 2.7.1.33). Catalysed by type III pantothenate kinase: Thicy_0264.
(2) D-4'-Phosphopantothenate => (R)-4'-Phosphopantothenoyl-L-cysteine. CTP + D-4'-Phosphopantothenate + L-Cysteine <=> CMP + Diphosphate + (R)-4'-Phosphopantothenoyl-L-cysteine (R04231, EC 6.3.2.5). Catalysed by phosphopantothenoylcysteine decarboxylase / phosphopantothenate---cysteine ligase: Thicy_0155.
(3) (R)-4'-Phosphopantothenoyl-L-cysteine => Pantetheine 4'-phosphate. (R)-4'-Phosphopantothenoyl-L-cysteine <=> Pantetheine 4'-phosphate + CO2 (R03269, EC 4.1.1.36). Catalysed by phosphopantothenoylcysteine decarboxylase / phosphopantothenate---cysteine ligase: Thicy_0155.
(4) Pantetheine 4'-phosphate <=> Dephospho-CoA. ATP + Pantetheine 4'-phosphate <=> Diphosphate + Dephospho-CoA (R03035, EC 2.7.7.3). Catalysed by pantetheine-phosphate adenylyltransferase: Thicy_0272.
(5) Dephospho-CoA => CoA. ATP + Dephospho-CoA <=> ADP + CoA (R00130, EC 2.7.1.24). Catalysed by dephospho-CoA kinase: Thicy_0208.

Pantothenate biosynthesis, valine/L-aspartate => pantothenate (module M00119, partly present)
(1) L-Valine <=> 3-Methyl-2-oxobutanoic acid. L-Valine + 2-Oxoglutarate <=> 3-Methyl-2-oxobutanoic acid + L-Glutamate (R01214, EC 2.6.1.42). Catalysed by branched-chain amino acid aminotransferase: Thicy_1306.
(2) 3-Methyl-2-oxobutanoic acid => 2-Dehydropantoate. 5,10-Methylenetetrahydrofolate + 3-Methyl-2-oxobutanoic acid + H2O <=> Tetrahydrofolate + 2-Dehydropantoate (R01226, EC 2.1.2.11). Catalysed by 3-methyl-2-oxobutanoate hydroxymethyltransferase: Thicy_1243.
(3) 2-Dehydropantoate <=> (R)-Pantoate. Reaction R02472. No gene is listed for this step.
(4) New starting compound: L-Aspartate => beta-Alanine. L-Aspartate <=> beta-Alanine + CO2 (R00489, EC 4.1.1.11). Catalysed by aspartate 1-decarboxylase: Thicy_1241.
(5) (R)-Pantoate + beta-Alanine => Pantothenate. ATP + (R)-Pantoate + beta-Alanine <=> AMP + Diphosphate + Pantothenate (R02473, EC 6.3.2.1). Catalysed by pantoate--beta-alanine ligase: Thicy_1242.

Further reactions
CoA + Apo-[acyl-carrier protein] => Acyl-carrier protein + Adenosine 3',5'-bisphosphate. CoA + Apo-[acyl-carrier protein] <=> Adenosine 3',5'-bisphosphate + Acyl-carrier protein (R01625, EC 2.7.8.7). Catalysed by holo-[acyl-carrier protein] synthase: Thicy_0881.
Pyruvate => (S)-2-Acetolactate. (S)-2-Acetolactate + CO2 <=> 2 Pyruvate (R00226, EC 2.2.1.6). Catalysed by acetolactate synthase I/II/III large subunit: Thicy_0249, Thicy_1179, Thicy_1658; acetolactate synthase I/III small subunit: Thicy_0250.
(S)-2-Acetolactate => (R)-2,3-Dihydroxy-3-methylbutanoate. (R)-2,3-Dihydroxy-3-methylbutanoate + NADP+ <=> (S)-2-Acetolactate + NADPH + H+ (R04439, EC 1.1.1.86). Catalysed by ketol-acid reductoisomerase: Thicy_0251.
(R)-2,3-Dihydroxy-3-methylbutanoate => 3-Methyl-2-oxobutanoic acid. (R)-2,3-Dihydroxy-3-methylbutanoate <=> 3-Methyl-2-oxobutanoic acid + H2O (R04441, EC 4.2.1.9). Catalysed by dihydroxy-acid dehydratase: Thicy_0214.
Pantetheine => Pantetheine 4'-phosphate. ATP + Pantetheine <=> ADP + Pantetheine 4'-phosphate (R02971, EC 2.7.1.33). Catalysed by type III pantothenate kinase: Thicy_0264.
N-((R)-Pantothenoyl)-L-cysteine => (R)-4'-Phosphopantothenoyl-L-cysteine. ATP + N-((R)-Pantothenoyl)-L-cysteine <=> ADP + (R)-4'-Phosphopantothenoyl-L-cysteine (R04391, EC 2.7.1.33). Catalysed by type III pantothenate kinase: Thicy_0264.

Modules complete in this genome
Valine/isoleucine biosynthesis, pyruvate => valine / 2-oxobutanoate => isoleucine (M00019)
Coenzyme A biosynthesis, pantothenate => CoA (M00120)
